Glycogen metabolism in Poecilia mexicana

Class: Glycan biosynthesis. Proteins placed by automatic annotation (unreviewed entries).

Other members. Genes: ENSPMEG00000000061.1 (A0A3B3WIH2), ENSPMEG00000022885.1 (A0A3B3XXA8), ENSPMEG00000024110.1 (A0A3B3Z5U7)
